Histidine metabolism in Prevotella disiens FB035 09AN
Subsystem of AGORA2 Prevotella disiens FB035 09AN, a genome-scale metabolic model of Prevotella disiens FB035 09AN, version 2.01. It holds 5 reactions and 5 genes.
Reactions are grouped by the subsystem they have in other AGORA2 strains.

reaction | equation | compartment | EC | gene rule | PMID
Histidase | L-histidine => Ammonium + Urocanate | cytoplasm | 4.3.1.3 | g.3459.peg.1875 | -
Urocanase | H2O + Urocanate => 4-Imidazolone-5-propanoate | cytoplasm | 4.2.1.49 | g.3459.peg.1525 | -
Imidazolonepropionase | 4-Imidazolone-5-propanoate + H2O => N-Formimidoyl-L-glutamate + H+ | cytoplasm | 3.5.2.7 | g.3459.peg.1824 | -
formimidoylglutamase | N-Formimidoyl-L-glutamate + H2O + H+ => Formamide + L-glutamate | cytoplasm | 3.5.3.8 | g.3459.peg.2769 | -
Histidinol-phosphate aminotransferase (EC 2.6.1.9) | 2-Oxoglutarate + L-Histidinol phosphate <=> L-glutamate + 3-(Imidazol-4-yl)-2-oxopropyl phosphate | cytoplasm | 2.6.1.9 | 866771.4.2414_9.peg | -

Genes: g.3459.peg.2769, g.3459.peg.1875, 866771.4.2414_9.peg, g.3459.peg.1824, g.3459.peg.1525